# Cell wall organisation > cutin and suberin > cuticular lipid formation > omega-hydroxy fatty acyl dehydrogenase

Organism: Fragaria vesca
Source: MapMan bin assignment (PLAZA 5.0)

Genes assigned to this bin (1):
- FvH4_6g33360

Identifier: 21.9.1.4
Parent bin: Cell wall organisation > cutin and suberin > cuticular lipid formation
